MapMan bin: Vesicle trafficking > multi-pathway trafficking regulation > target membrane fusion > SNARE membrane fusion complexes > Qbc-type SNARE components
Species: Oryza sativa Japonica Group
Database: MapMan bin assignment (MapMan store resource 541)
Identifier: 22.5.3.1.3
Parent bin: Vesicle trafficking > multi-pathway trafficking regulation > target membrane fusion > SNARE membrane fusion complexes
Child terms with annotated genes: Vesicle trafficking > multi-pathway trafficking regulation > target membrane fusion > SNARE membrane fusion complexes > Qbc-type SNARE components > SNAP25-group component (3)

Vesicle trafficking > multi-pathway trafficking regulation > target membrane fusion > SNARE membrane fusion complexes > Qbc-type SNARE components > SNAP25-group component (3):
- LOC4329226 (SNAP25 homologous protein SNAP32-like)
- LOC4329538 (SNAP25 homologous protein SNAP33)
- LOC4332038 (SNAP25 homologous protein SNAP32-like)
